# Sulfur relay system - Andreesenella acetica
KEGG pathway cace04122
Organism: Andreesenella acetica (Prokaryotes > Bacteria > Clostridia > Andreesenella)
Genes are placed on KEGG's reference pathway by orthology. The organism may not use every step.
Class: Genetic Information Processing > Folding, sorting and degradation

Interactions and regulation (reference wiring, genes placed by orthology)
- Key: -> activation, -| inhibition, => induced expression, =| repressed expression, --- binding, -+- dissociation, ..> indirect effect, -/- lost interaction, ... state change.
- iscS/nifS -> CACET_c08870 [tusA]
- CACET_c37440 [moaD] --- moeB1/moeB2
- iscS/nifS -> moeB1/moeB2
- iscS/nifS -> thiI
- thiI --- thiF2
- thiS1/thiS3/thiS4 -> thiF2

Genes
- iscS (CACET_c15020): cysteine desulfurase IscS [K04487; EC 2.8.1.7]
- nifS (CACET_c17850): cysteine desulfurase NifS [K04487; EC 2.8.1.7]
- CACET_c08870: putative redox protein [K04085; EC 2.8.1.-]
- mnmA1 (CACET_c09270): tRNA (5-methylaminomethyl-2-thiouridylate)-methyltransferase MnmA [K00566; EC 2.8.1.13]
- mnmA2 (CACET_c17870): tRNA (5-methylaminomethyl-2-thiouridylate) methyltransferase MnmA [K00566; EC 2.8.1.13]
- moaA (CACET_c32670): molybdenum cofactor biosynthesis protein A [K03639; EC 4.1.99.22]
- CACET_c37440: molybdopterin converting factor, small subunit [K03636]
- moeB1 (CACET_c00440): molybdopterin biosynthesis protein MoeB [K21029; EC 2.7.7.80]
- moeB2 (CACET_c37670): molybdopterin biosynthesis protein MoeB [K21029; EC 2.7.7.80]
- moaC (CACET_c15040): molybdenum cofactor biosynthesis protein C [K03637; EC 4.6.1.17]
- mog (CACET_c15050): molybdopterin adenylyltransferase Mog [K03831; EC 2.7.7.75]
- thiI (CACET_c15030): tRNA sulfurtransferase ThiI [K03151; EC 2.8.1.4]
- thiS1 (CACET_c13290): thiamine biosynthesis protein ThiS [K03154]
- thiS3 (CACET_c37760): thiamine biosynthesis protein ThiS [K03154]
- thiS4 (CACET_c38020): thiamine biosynthesis protein ThiS [K03154]
- thiF2 (CACET_c37750): molybdopterin/thiamine biosynthesis protein ThiF [K03148; EC 2.7.7.73]
- CACET_c13310: Mov34/MPN/PAD-1 family protein [K21140; EC 3.13.1.6]
